# buprenorphine pharmacodynamics pathway

Organism: Heterocephalus glaber
Source: Rat Genome Database Pathway Ontology annotations
Evidence codes: ISO sequence orthology

The pathway of buprenorphine-target interaction and of the biochemical or physiological responses to drug. The drug is a non-selective, mixed agonist-antagonist opioid receptor modulator. Genetic variations can cause differences in the response of the organism to the drug.

Genes annotated directly: ISO from SMPDB (29):
- Adra1a (adrenoceptor alpha 1A)
- Atp1a1 (ATPase Na+/K+ transporting subunit alpha 1)
- Atp1a3 (ATPase Na+/K+ transporting subunit alpha 3)
- Atp1b1 (ATPase Na+/K+ transporting subunit beta 1)
- Atp1b2 (ATPase Na+/K+ transporting subunit beta 2)
- Atp1b3 (ATPase Na+/K+ transporting subunit beta 3)
- Atp1b4 (ATPase Na+/K+ transporting family member beta 4)
- Cacna1a (calcium voltage-gated channel subunit alpha1 A)
- Cacna2d2 (calcium voltage-gated channel auxiliary subunit alpha2delta 2)
- Cacnb1 (calcium voltage-gated channel auxiliary subunit beta 1)
- Chrna4 (cholinergic receptor nicotinic alpha 4 subunit)
- Chrnb2 (cholinergic receptor nicotinic beta 2 subunit)
- Drd1 (dopamine receptor D1)
- Fxyd2 (FXYD domain containing ion transport regulator 2)
- Grin1 (glutamate ionotropic receptor NMDA type subunit 1)
- Grin2a (glutamate ionotropic receptor NMDA type subunit 2A)
- Grin3a (glutamate ionotropic receptor NMDA type subunit 3A)
- Htr1a (5-hydroxytryptamine receptor 1A)
- Kcnd2 (potassium voltage-gated channel subfamily D member 2)
- Kcnip2 (potassium voltage-gated channel interacting protein 2)
- LOC101721060 (sodium/potassium-transporting ATPase subunit alpha-4)
- Oprm1 (opioid receptor mu 1)
- Pcsk2 (proprotein convertase subtilisin/kexin type 2)
- Pomc (proopiomelanocortin)
- Scn10a (sodium voltage-gated channel alpha subunit 10)
- Scn1b (sodium voltage-gated channel beta subunit 1)
- Slc6a2 (solute carrier family 6 member 2)
- Slc6a3 (solute carrier family 6 member 3)
- Slc6a4 (solute carrier family 6 member 4)

Identifier: PW:0002191
Parent terms: is a buprenorphine drug pathway
